# Threonine Biosynthesis (SMP0399583)

Organism: Hafnia alvei ATCC 51873
Category: Metabolite Pathway / Metabolic
Propagated by homology from SMP0000837

## Description
The biosynthesis of threonine starts with oxalacetic acid interacting with an L-glutamic acid through an aspartate aminotransferase resulting in a oxoglutaric acid and an L-aspartic acid. The latter compound is then phosphorylated by an ATP driven Aspartate kinase resulting in an a release of an ADP and an L-aspartyl-4-phosphate. L-aspartyl-4-phosphate then interacts with a hydrogen ion through an NADPH driven aspartate semialdehyde dehydrogenase resulting in the release of a phosphate, an NADP and a L-aspartate-semialdehyde. The latter compound interacts with a hydrogen ion through a NADPH driven aspartate kinase / homoserine dehydrogenase resulting in the release of an NADP and a L-homoserine. L-homoserine is phosphorylated through an ATP driven homoserine kinase resulting in the release of an ADP, a hydrogen ion and a O-phosphohomoserine. O-phosphohomoserine then interacts with a water molecule and threonine synthase resulting in the release of a phosphate and an L-threonine.

## Proteins
8-amino-7-oxononanoate synthase; Serine transporter; Aminotransferase; 4-diphosphocytidyl-2-C-methyl-D-erythritol kinase; Kinase

## Genes in the diagram
bioF, HMPREF0454_04147, HMPREF0454_04740, HMPREF0454_00166, HMPREF0454_01546, HMPREF0454_04697, ispE, HMPREF0454_02864, HMPREF0454_01996, srkA

## Compounds and other labels in the diagram
a [protein]-(L-serine/L-threonine) ; a [protein]-(L-serine/L-threonine) phosphate; Acetyl-CoA; Adenosine diphosphate; Adenosine triphosphate; Aminomalonic acid; Calcium; Coenzyme A; Glycine; Hydrogen Ion; L-2-Amino-3-oxobutanoic acid; L-Aspartate-semialdehyde; L-Aspartic acid; L-Aspartyl-4-phosphate; L-Glutamic acid; L-Homoserine; L-Threonine; NAD; NADH; NAD  H+; NADP; NADPH; O-Phosphohomoserine; Oxalacetic acid; Oxoglutaric acid; Phosphate; Protein; Pyridoxal 5'-phosphate; Water; Zinc (II) ion